A KEGG organism pathway
Organism: Calditerrivibrio nitroreducens (Prokaryotes > Bacteria > Deferribacterota > Calditerrivibrio)
Derived from the reference map by orthology, which does not show that the pathway is active here.

Genes:
Calni_1723: D-alanine--D-alanine ligase [K01921; EC 6.3.2.4]
Calni_0907: alanine racemase [K01775; EC 5.1.1.1]
Calni_1729: UDP-N-acetylmuramoylalanyl-D-glutamyl-2,6-diamin opimelate/D-alanyl-D-alanylligase [K01929; EC 6.3.2.10]
Calni_1728: Phospho-N-acetylmuramoyl-pentapeptide-transferase [K01000; EC 2.7.8.13]
Calni_1725: Undecaprenyldiphospho-muramoyl pentapeptide beta-N acetylglucosaminyl transferase [K02563; EC 2.4.1.227]

The pathway described above: Vancomycin resistance - Calditerrivibrio nitroreducens
KEGG pathway cni01502
Class: Human Diseases > Drug resistance: antimicrobial

Vancomycin (VCM) is a glycopeptide antibiotic agent that inhibits the synthesis of peptidolgycan in the production of bacterial cell walls. It is active in most Gram-positive bacteria and acts by binding to the D-Ala-D-Ala C-terminus of pentapeptide, thus blocking the addition of subunits to the peptidoglycan backbone. The resistance to VCM was first described among enterococci in the late 1980s in Europe. Subsequently, vancomycin-resistant enteococci (VRE) have been observed in many countries. The genes encoding resistance are carried on plasmids that can tranfer themselves from cell to cell and on tranponsons that can jump from plamids to the chromosome. Up to now, at least six resistance operon types are characterized, namely VanA, VanB, VanC, VanD, VanE and VanG. The VanA and VanB operons are detected on plasmids or in the chromosome, whereas the rest are found in the chromosome. In addition, Streptomyces, which is non-pathogenic, non-glycopeptide-producing actinomycete, also shows high-level resistance to VCM. In Streptomyces, novel genes (vanK and vanJ) are characterized with no counterparts found in the resistance clusters of pathogenic bacteria. The expression of vancomycin resistance pathway is induced by the VanS-VanR two component system, and D-Ala-D-Lac or D-Ala-D-Ser dipsipeptides are formed in place of D-Ala-D-Ala dipeptide. Thus, VCM cannot bind to pentadepsipeptide[D-Lac] or pentadepsipeptide[D-Ser]. The D-Ala-D-Lac variation shows high levels of resistance to VCM, especially in VanA type, wheras the D-Ala-D-Ser variation shows low levels of resistance. The modified pepidoglycan can interact with cross-linking enzymes (PBPs), thus cell wall is successfully formed.
